IMP biosynthesis via salvage pathway in Piliocolobus tephrosceles

Class: Purine metabolism. Proteins placed by automatic annotation (unreviewed entries).

Sub-pathway: IMP from AMP
Step 1 of 1: AMP deaminase (EC 3.5.4.6). Genes: AMPD3 (A0A8C9GJT6), AMPD2 (A0A8C9HTC6), ENSPTEG00000031901.1 (A0A8C9I8E0)
  AMP + H2O + H(+) = IMP + NH4(+) [RHEA:14777]

Sub-pathway: IMP from hypoxanthine
Step 1 of 1: hypoxanthine phosphoribosyltransferase (EC 2.4.2.8). Genes: PRTFDC1 (A0A8C9IHQ4)
  IMP + diphosphate = hypoxanthine + 5-phospho-alpha-D-ribose 1-diphosphate [RHEA:17973]
Step 1 of 1: hypoxanthine phosphoribosyltransferase (EC 2.4.2.8). Genes: HPRT1 (A0A8C9IG89)
  GMP + diphosphate = guanine + 5-phospho-alpha-D-ribose 1-diphosphate [RHEA:25424]
  IMP + diphosphate = hypoxanthine + 5-phospho-alpha-D-ribose 1-diphosphate [RHEA:17973]
